Carbohydrate-active enzymes of one genome, by CAZy family (locus or protein name [GenBank protein]).
Glycoside Hydrolases (GH) in 55 proteins; GlycosylTransferases (GT) in 27 proteins; Polysaccharide Lyases (PL) in 2 proteins; Carbohydrate Esterases (CE) in 4 proteins; Carbohydrate-Binding Modules (CBM) in 6 proteins

GH1 (2): AL755_18765 [ALE07029.1]; AL755_04155 [ALE04882.1]
GH3 (9): AL755_15970 [ALE07895.1]; AL755_02405 [ALE04538.1]; AL755_16835 [ALE07930.1]; AL755_21640 [ALE07477.1]; AL755_05360 [ALE07584.1]; AL755_01155 [ALE04344.1]; AL755_16165 [ALE07901.1]; AL755_02400 [ALE04537.1]; AL755_04145 [ALE04880.1]
GH4 (2): AL755_20260 [ALE07269.1]; AL755_03805 [ALE04814.1]
GH13 (4): AL755_06505 [ALE05211.1]; AL755_02710 [ALE04727.1]; AL755_02780 [ALE04586.1]; AL755_18515 [ALE06988.1]
GH15 (2): AL755_01070 [ALE04329.1]; AL755_13450 [ALE06232.1]
GH18 (1): AL755_20940 [ALE07374.1]
GH20 (5): AL755_05045 [ALE07570.1]; AL755_07895 [ALE05416.1]; AL755_21000 [ALE07381.1]; AL755_20995 [ALE07380.1]; AL755_15120 [ALE06479.1]
GH29 (4): AL755_02480 [ALE04550.1]; AL755_01695 [ALE04424.1]; AL755_05200 [ALE07577.1]; AL755_05175 [ALE05021.1]
GH32 (1): AL755_20615 [ALE07329.1]
GH33 (2): AL755_01530 [ALE04399.1]; AL755_20445 [ALE07301.1]
GH35 (2): AL755_17440 [ALE07951.1]; AL755_10135 [ALE05743.1]
GH36 (2): AL755_18495 [ALE06984.1]; AL755_09715 [ALE05691.1]
GH38 (1): AL755_20985 [ALE07379.1]
GH63 (1): AL755_09635 [ALE05679.1]
GH65 (1): AL755_21330 [ALE07429.1]
GH76 (1): AL755_02045 [ALE04482.1]
GH92 (1): AL755_20935 [ALE07373.1]
GH95 (1): AL755_06680 [ALE05235.1]
GH95+CBM13 (1): AL755_10110 [ALE05739.1]
GH125 (1): AL755_20945 [ALE08049.1]
GH130 (1): AL755_09800 [ALE07716.1]
GH176 (1): AL755_17035 [ALE06761.1]
GH184 (1): AL755_17260 [ALE07947.1]
GHnc (3): AL755_09910 [ALE05710.1]; AL755_08485 [ALE05507.1]; AL755_03645 [ALE04789.1]
GHnc+CBM50 (1): AL755_19160 [ALE07094.1]
GT2 (9): AL755_15720 [ALE06569.1]; AL755_16345 [ALE07907.1]; AL755_10220 [ALE07732.1]; AL755_10895 [ALE05859.1]; AL755_15725 [ALE06570.1]; AL755_16320 [ALE07906.1]; AL755_11865 [ALE06009.1]; AL755_00870 [ALE04682.1]; AL755_16280 [ALE06656.1]
GT4 (7): AL755_07015 [ALE05278.1]; AL755_06120 [ALE05154.1]; AL755_16270 [ALE07905.1]; AL755_06070 [ALE07607.1]; AL755_12950 [ALE06164.1]; AL755_11635 [ALE05969.1]; AL755_18465 [ALE06981.1]
GT20 (1): AL755_02805 [ALE04588.1]
GT28 (2): AL755_12745 [ALE06136.1]; AL755_08260 [ALE05472.1]
GT35 (1): AL755_02705 [ALE04583.1]
GT39 (1): AL755_05960 [ALE07604.1]
GT51 (1): AL755_20305 [ALE07277.1]
GT94 (1): AL755_06105 [ALE05151.1]
GT119 (2): AL755_08255 [ALE07674.1]; AL755_22025 [ALE07536.1]
GTnc (2): AL755_16290 [ALE06658.1]; AL755_16260 [ALE06653.1]
PL8 (2): AL755_00180 [ALE04181.1]; AL755_04595 [ALE04933.1]
CE4 (2): AL755_04330 [ALE04904.1]; AL755_04305 [ALE04901.1]
CE9 (1): AL755_15635 [ALE06554.1]
CE14 (1): AL755_05705 [ALE05098.1]
CBM32+CBM32+GH95 (1): AL755_05210 [ALE05026.1]
CBM48+GH13 (2): AL755_02700 [ALE04582.1]; AL755_18535 [ALE06992.1]
CBM50+CBM50+CBM50+GH23 (1): AL755_08185 [ALE05460.1]

The entry described above is Arthrobacter sp. ERGS1:01.